# Terpenoid backbone biosynthesis - Arthrobacter woluwensis
KEGG pathway aww00900
Organism: Arthrobacter woluwensis (Prokaryotes > Bacteria > Actinomycetota > Arthrobacter)
Projected from a reference pathway through KEGG orthologs, so not all of it need apply to this organism.
Only part of this genome's gene assignments is listed here.
Class: Metabolism > Metabolism of terpenoids and polyketides

C5 isoprenoid biosynthesis, non-mevalonate pathway (module M00096, complete in this genome):
1. D-Glyceraldehyde 3-phosphate + Pyruvate <=> 1-Deoxy-D-xylulose 5-phosphate. Pyruvate + D-Glyceraldehyde 3-phosphate <=> 1-Deoxy-D-xylulose 5-phosphate + CO2 (R05636, EC 2.2.1.7). Catalysed by 1-deoxy-D-xylulose-5-phosphate synthase: dxs (G8758_05755).
2. 1-Deoxy-D-xylulose 5-phosphate => 2-C-Methyl-D-erythritol 4-phosphate. Reaction R05688.
3. 2-C-Methyl-D-erythritol 4-phosphate => 4-(Cytidine 5'-diphospho)-2-C-methyl-D-erythritol. 2-C-Methyl-D-erythritol 4-phosphate + CTP <=> 4-(Cytidine 5'-diphospho)-2-C-methyl-D-erythritol + Diphosphate (R05633, EC 2.7.7.60). Catalysed by 2-C-methyl-D-erythritol 4-phosphate cytidylyltransferase: ispD (G8758_16790).
4. 4-(Cytidine 5'-diphospho)-2-C-methyl-D-erythritol => 2-Phospho-4-(cytidine 5'-diphospho)-2-C-methyl-D-erythritol. 4-(Cytidine 5'-diphospho)-2-C-methyl-D-erythritol + ATP <=> 2-Phospho-4-(cytidine 5'-diphospho)-2-C-methyl-D-erythritol + ADP (R05634, EC 2.7.1.148). Catalysed by 4-diphosphocytidyl-2-C-methyl-D-erythritol kinase: G8758_01465.
5. 2-Phospho-4-(cytidine 5'-diphospho)-2-C-methyl-D-erythritol => 2-C-Methyl-D-erythritol 2,4-cyclodiphosphate. Reaction R05637.
6. 2-C-Methyl-D-erythritol 2,4-cyclodiphosphate => 1-Hydroxy-2-methyl-2-butenyl 4-diphosphate. 2-C-Methyl-D-erythritol 2,4-cyclodiphosphate + 2 Reduced ferredoxin <=> 1-Hydroxy-2-methyl-2-butenyl 4-diphosphate + H2O + 2 Oxidized ferredoxin (R08689, EC 1.17.7.1). Catalysed by (E)-4-hydroxy-3-methylbut-2-enyl-diphosphate synthase: ispG (G8758_02535). Alternatively: 1-Hydroxy-2-methyl-2-butenyl 4-diphosphate + H2O + Oxidized flavodoxin <=> 2-C-Methyl-D-erythritol 2,4-cyclodiphosphate + Reduced flavodoxin (R10859, EC 1.17.7.3). Catalysed by (E)-4-hydroxy-3-methylbut-2-enyl-diphosphate synthase: ispG.
7. 1-Hydroxy-2-methyl-2-butenyl 4-diphosphate => Isopentenyl diphosphate. Reaction R05884.
8. Isopentenyl diphosphate <=> Dimethylallyl diphosphate (R01123, EC 5.3.3.2). Catalysed by isopentenyl-diphosphate Delta-isomerase: idi (G8758_05420).

C10-C20 isoprenoid biosynthesis, bacteria (module M00364, complete in this genome):
1. Dimethylallyl diphosphate + Isopentenyl diphosphate => Geranyl diphosphate. Dimethylallyl diphosphate + Isopentenyl diphosphate <=> Diphosphate + Geranyl diphosphate (R01658, EC 2.5.1.1). Catalysed by geranylgeranyl diphosphate synthase, type I: G8758_05430.
2. Geranyl diphosphate + Isopentenyl diphosphate => trans,trans-Farnesyl diphosphate. Geranyl diphosphate + Isopentenyl diphosphate <=> Diphosphate + trans,trans-Farnesyl diphosphate (R02003, EC 2.5.1.10). Catalysed by geranylgeranyl diphosphate synthase, type I: G8758_05430.
3. trans,trans-Farnesyl diphosphate + Isopentenyl diphosphate => Geranylgeranyl diphosphate. trans,trans-Farnesyl diphosphate + Isopentenyl diphosphate <=> Diphosphate + Geranylgeranyl diphosphate (R02061, EC 2.5.1.29). Catalysed by geranylgeranyl diphosphate synthase, type I: G8758_05430.

Further reactions:
  Acetyl-CoA <=> Acetoacetyl-CoA. 2 Acetyl-CoA <=> CoA + Acetoacetyl-CoA (R00238, EC 2.3.1.9). Catalysed by acetyl-CoA C-acetyltransferase: G8758_05900.
  Geranyl diphosphate + Isopentenyl diphosphate => 2-cis,6-trans-Farnesyl diphosphate. Geranyl diphosphate + Isopentenyl diphosphate <=> 2-cis,6-trans-Farnesyl diphosphate + Diphosphate (R08528, EC 2.5.1.68). Catalysed by short-chain Z-isoprenyl diphosphate synthase: G8758_01280.

Modules complete in this genome:
  C10-C20 isoprenoid biosynthesis, bacteria (M00364)
  C10-C20 isoprenoid biosynthesis, archaea (M00365)
  C5 isoprenoid biosynthesis, non-mevalonate pathway (M00096)
